Organism: Methylomicrobium album BG8. Proteins placed by automatic annotation (unreviewed entries).

Sub-pathway: malonyl-CoA from acetyl-CoA
Step 1 of 1: biotin carboxylase (EC 6.3.4.14). Genes: Metal_0059 (H8GJX0), Metal_0090 (H8GK00)
  N(6)-biotinyl-L-lysyl-[protein] + hydrogencarbonate + ATP = N(6)-carboxybiotinyl-L-lysyl-[protein] + ADP + phosphate + H(+) [RHEA:13501]
Step 1 of 1: acetyl-CoA carboxytransferase (EC 2.1.3.15). Genes: accD (Metal_1124, H8GHV7), accA (Metal_1420, H8GK81)
  N(6)-carboxybiotinyl-L-lysyl-[protein] + acetyl-CoA = N(6)-biotinyl-L-lysyl-[protein] + malonyl-CoA [RHEA:54728]

Pathway: malonyl-CoA biosynthesis (lipid metabolism) in Methylomicrobium album BG8.
